A KEGG organism pathway
Organism: Niabella insulamsoli (Prokaryotes > Bacteria > Bacteroidota > Niabella)
Derived from the reference map by orthology, which does not show that the pathway is active here.
Only part of this genome's gene assignments is listed here.

## Reactions
  Acetyl-CoA => Malonyl-CoA. ATP + Acetyl-CoA + HCO3- <=> ADP + Orthophosphate + Malonyl-CoA (R00742, EC 6.4.1.2). Catalysed by acetyl-CoA carboxylase, biotin carboxylase subunit: accC (ABDK00_003575); acetyl-CoA carboxylase carboxyl transferase subunit beta: accD (ABDK00_013595); acetyl-CoA carboxylase biotin carboxyl carrier protein: accB (ABDK00_003570).
  Fumarate <=> (S)-Malate. (S)-Malate <=> Fumarate + H2O (R01082, EC 4.2.1.2). Catalysed by fumarate hydratase, class II: fumC (ABDK00_002485).
  Acetoacetyl-CoA => Acetyl-CoA. 2 Acetyl-CoA <=> CoA + Acetoacetyl-CoA (R00238, EC 2.3.1.9). Catalysed by acetyl-CoA C-acetyltransferase: ABDK00_011260.
  Acetyl-CoA => Pyruvate. 2 Reduced ferredoxin + Acetyl-CoA + CO2 + 2 H+ <=> 2 Oxidized ferredoxin + Pyruvate + CoA (R01196, EC 1.2.7.11). Catalysed by 2-oxoglutarate/2-oxoacid ferredoxin oxidoreductase subunit beta: ABDK00_016360.
  Phosphoenolpyruvate => Oxaloacetate. Orthophosphate + Oxaloacetate <=> H2O + Phosphoenolpyruvate + CO2 (R00345, EC 4.1.1.31). Catalysed by phosphoenolpyruvate carboxylase: ABDK00_003130.
  Oxaloacetate => (S)-Malate. (S)-Malate + NAD+ <=> Oxaloacetate + NADH + H+ (R00342, EC 1.1.1.37). Catalysed by malate dehydrogenase: mdh (ABDK00_015460).
  Succinate => Succinyl-CoA. ATP + Succinate + CoA <=> ADP + Orthophosphate + Succinyl-CoA (R00405, EC 6.2.1.5). Catalysed by succinyl-CoA synthetase alpha subunit: sucD (ABDK00_013360); succinyl-CoA synthetase beta subunit: sucC (ABDK00_004415).
  Succinyl-CoA => 2-Oxoglutarate. 2 Reduced ferredoxin + Succinyl-CoA + CO2 + 2 H+ <=> 2 Oxidized ferredoxin + 2-Oxoglutarate + CoA (R01197, EC 1.2.7.11, 1.2.7.3). Catalysed by 2-oxoglutarate/2-oxoacid ferredoxin oxidoreductase subunit beta: ABDK00_016360.
  Acetyl-CoA <=> Acetyl phosphate. Acetyl-CoA + Orthophosphate <=> CoA + Acetyl phosphate (R00230, EC 2.3.1.8). Catalysed by phosphate acetyltransferase: pta (ABDK00_007935).
  Acetate => Acetyl-CoA. ATP + Acetate + CoA <=> AMP + Diphosphate + Acetyl-CoA (R00235, EC 6.2.1.1). Catalysed by acetyl-CoA synthetase: acs (ABDK00_007110).

This pathway is Carbon fixation pathways in prokaryotes - Niabella insulamsoli.
KEGG pathway nij00720
Class: Metabolism > Energy metabolism

## Modules complete in this genome
  Phosphate acetyltransferase-acetate kinase pathway, acetyl-CoA => acetate (M00579)
